A KEGG organism pathway
Organism: Pontibacter korlensis (Prokaryotes > Bacteria > Bacteroidota > Pontibacter)
Genes are placed on KEGG's reference pathway by orthology. The organism may not use every step.

[Reactions]
- Chloroacetaldehyde => Chloroacetic acid. Chloroacetaldehyde + NAD+ + H2O <=> Chloroacetic acid + NADH + H+ (R05286, EC 1.2.1.3). Catalysed by aldehyde dehydrogenase (NAD+): PKOR_21585.
- Chloroacetic acid => Glycolate. Chloroacetic acid + H2O <=> Glycolate + Hydrochloric acid (R05287, EC 3.8.1.2). Catalysed by 2-haloacid dehalogenase: PKOR_04865.
- trans-3-Chloroallyl aldehyde => trans-3-Chloroacrylic acid. trans-3-Chloroallyl aldehyde + H2O <=> trans-3-Chloroacrylic acid + 2 H+ (R05237, EC 1.2.1.3). Catalysed by aldehyde dehydrogenase (NAD+): PKOR_21585.
- cis-3-Chloroallyl aldehyde => cis-3-Chloroacrylic acid. cis-3-Chloroallyl aldehyde + H2O <=> cis-3-Chloroacrylic acid + 2 H+ (R05238, EC 1.2.1.3). Catalysed by aldehyde dehydrogenase (NAD+): PKOR_21585.

This pathway is Chloroalkane and chloroalkene degradation - Pontibacter korlensis.
KEGG pathway pko00625
Class: Metabolism > Xenobiotics biodegradation and metabolism
